Pathway: Starch and sucrose metabolism - Leptospira santarosai
KEGG pathway lst00500
Organism: Leptospira santarosai (Prokaryotes > Bacteria > Spirochaetota > Leptospira)
Projected from a reference pathway through KEGG orthologs, so not all of it need apply to this organism.
Class: Metabolism > Carbohydrate metabolism

## Reactions
* D-Glucose 1-phosphate => UDP-glucose. UTP + D-Glucose 1-phosphate <=> Diphosphate + UDP-glucose (R00289, EC 2.7.7.9). Catalysed by UTP--glucose-1-phosphate uridylyltransferase: LSS_07534.
* D-Glucose 1-phosphate <=> D-Glucose 6-phosphate (R08639, EC 5.4.2.2). Catalysed by phosphoglucomutase: LSS_09549.
* D-Glucose => D-Glucose 6-phosphate. ATP + D-Glucose <=> ADP + D-Glucose 6-phosphate (R00299, EC 2.7.1.2). Catalysed by glucokinase: LSS_22370.
* D-Glucose 6-phosphate <=> D-Fructose 6-phosphate (R00771, EC 5.3.1.9). Catalysed by glucose-6-phosphate isomerase: LSS_06734.
* Maltose => D-Glucose. Maltose + H2O <=> 2 D-Glucose (R00028, EC 3.2.1.20). Catalysed by alpha-glucosidase: LSS_02809.
* Sucrose => D-Glucose + D-Fructose. Sucrose + H2O <=> D-Fructose + D-Glucose (R00801, EC 3.2.1.20). Catalysed by alpha-glucosidase: LSS_02809.
